RNA processing > RNA 3'-end processing > mRNA polyadenylation > Cleavage and Polyadenylation Specificity Factor (CPSF) complex > component CPSF30/Yth1
Olea europaea, MapMan bin assignment (PLAZA 5.0)

Identifier: 16.3.1.2.5
Parent bin: RNA processing > RNA 3'-end processing > mRNA polyadenylation > Cleavage and Polyadenylation Specificity Factor (CPSF) complex

Genes assigned to this bin (2):
- Oeu058474.2
- Oeu060303.1
